Pathway: Cysteine and methionine metabolism - Thermoclostridium stercorarium subsp. stercorarium DSM 8532
KEGG pathway csd00270
Organism: Thermoclostridium stercorarium subsp. stercorarium DSM 8532 (Prokaryotes > Bacteria > Clostridia > Thermoclostridium)
Genes are placed on KEGG's reference pathway by orthology. The organism may not use every step.
Class: Metabolism > Amino acid metabolism

Methionine biosynthesis, aspartate => homoserine => methionine (module M00017, complete in this genome):
1) L-Aspartate => 4-Phospho-L-aspartate. ATP + L-Aspartate <=> ADP + 4-Phospho-L-aspartate (R00480, EC 2.7.2.4). Catalysed by aspartate kinase: Clst_1244.
2) 4-Phospho-L-aspartate => L-Aspartate 4-semialdehyde. L-Aspartate 4-semialdehyde + Orthophosphate + NADP+ <=> 4-Phospho-L-aspartate + NADPH + H+ (R02291, EC 1.2.1.11). Catalysed by aspartate-semialdehyde dehydrogenase: Clst_1146.
3) L-Aspartate 4-semialdehyde <=> L-Homoserine. L-Homoserine + NAD+ <=> L-Aspartate 4-semialdehyde + NADH + H+ (R01773, EC 1.1.1.3). Catalysed by homoserine dehydrogenase: Clst_0288. Alternatively: L-Homoserine + NADP+ <=> L-Aspartate 4-semialdehyde + NADPH + H+ (R01775, EC 1.1.1.3). Catalysed by homoserine dehydrogenase: Clst_0288.
4) L-Homoserine <=> O-Succinyl-L-homoserine. Succinyl-CoA + L-Homoserine <=> CoA + O-Succinyl-L-homoserine (R01777, EC 2.3.1.46). Catalysed by homoserine O-succinyltransferase/O-acetyltransferase: Clst_1407.
5) O-Succinyl-L-homoserine => L-Cystathionine. O-Succinyl-L-homoserine + L-Cysteine <=> L-Cystathionine + Succinate (R03260, EC 2.5.1.48). Catalysed by cystathionine gamma-synthase: Clst_1891.
6) From the product of step 3: L-Homoserine => O-Phospho-L-homoserine. Reaction R01771. No gene is listed for this step.
7) O-Phospho-L-homoserine => L-Cystathionine. Reaction R13363. No gene is listed for this step.
8) L-Cystathionine => L-Homocysteine. L-Cystathionine + H2O <=> L-Homocysteine + Ammonia + Pyruvate (R01286, EC 4.4.1.13). Catalysed by cysteine-S-conjugate beta-lyase: Clst_0049, Clst_1892.
9) L-Homocysteine => L-Methionine. 5-Methyltetrahydrofolate + L-Homocysteine <=> Tetrahydrofolate + L-Methionine (R00946, EC 2.1.1.13). Catalysed by 5-methyltetrahydrofolate--homocysteine methyltransferase: Clst_2585.

Cysteine biosynthesis, serine => cysteine (module M00021, complete in this genome):
1) L-Serine <=> O-Acetyl-L-serine. L-Serine + Acetyl-CoA <=> O-Acetyl-L-serine + CoA (R00586, EC 2.3.1.30). Catalysed by serine O-acetyltransferase: Clst_0249.
2) O-Acetyl-L-serine + Hydrogen sulfide => L-Cysteine. O-Acetyl-L-serine + Hydrogen sulfide <=> L-Cysteine + Acetate (R00897, EC 2.5.1.47). Catalysed by cysteine synthase: Clst_1889.

Methionine degradation (module M00035, partly present):
1) L-Methionine => S-Adenosyl-L-methionine. Orthophosphate + Diphosphate + S-Adenosyl-L-methionine <=> ATP + L-Methionine + H2O (R00177, EC 2.5.1.6). Catalysed by S-adenosylmethionine synthetase: Clst_2237, Clst_2481.
2) S-Adenosyl-L-methionine => S-Adenosyl-L-homocysteine. Reaction R04858. No gene is listed for this step.
3) S-Adenosyl-L-homocysteine => L-Homocysteine. S-Adenosyl-L-homocysteine + H2O <=> Adenosine + L-Homocysteine (R00192, EC 3.13.2.1). Catalysed by adenosylhomocysteinase: Clst_2103.
4) L-Serine + L-Homocysteine => L-Cystathionine. Reaction R01290. No gene is listed for this step.

Further reactions:
S-Adenosyl-L-methionine => S-Adenosylmethioninamine. S-Adenosyl-L-methionine + H+ <=> S-Adenosylmethioninamine + CO2 (R00178, EC 4.1.1.50). Catalysed by S-adenosylmethionine decarboxylase: Clst_2224.
S-Adenosylmethioninamine => 5'-Methylthioadenosine. S-Adenosylmethioninamine + Putrescine <=> 5'-Methylthioadenosine + Spermidine (R01920, EC 2.5.1.16). Catalysed by spermidine synthase: Clst_2225, Clst_1730.
5'-Methylthioadenosine => S-Methyl-5-thio-D-ribose 1-phosphate. 5'-Methylthioadenosine + Orthophosphate <=> Adenine + S-Methyl-5-thio-D-ribose 1-phosphate (R01402, EC 2.4.2.28). Catalysed by purine-nucleoside/S-methyl-5'-thioadenosine phosphorylase / adenosine deaminase: Clst_1996.
S-Methyl-5-thio-D-ribose 1-phosphate <=> S-Methyl-5-thio-D-ribulose 1-phosphate (R04420, EC 5.3.1.23). Catalysed by methylthioribose-1-phosphate isomerase: Clst_1663.
Methanethiol => L-Methionine. O-Acetyl-L-homoserine + Methanethiol <=> L-Methionine + Acetate (R00651, EC 2.5.1.49). Catalysed by O-acetylhomoserine (thiol)-lyase: Clst_1899, Clst_1406.
5'-Methylthioadenosine => 5'-S-Methyl-5'-thioinosine. 5'-Methylthioadenosine + H2O <=> 5'-S-Methyl-5'-thioinosine + Ammonia (R09660, EC 3.5.4.31). Catalysed by 5-methylthioadenosine/S-adenosylhomocysteine deaminase: Clst_1152.
S-Inosyl-L-homocysteine => S-Adenosyl-L-homocysteine. S-Adenosyl-L-homocysteine + H2O <=> S-Inosyl-L-homocysteine + Ammonia (R00193, EC 3.5.4.28). Catalysed by 5-methylthioadenosine/S-adenosylhomocysteine deaminase: Clst_1152.
L-Homoserine => O-Acetyl-L-homoserine. Acetyl-CoA + L-Homoserine <=> CoA + O-Acetyl-L-homoserine (R01776, EC 2.3.1.31). Catalysed by homoserine O-succinyltransferase/O-acetyltransferase: Clst_1407.
O-Acetyl-L-homoserine => L-Homocysteine. O-Acetyl-L-homoserine + Hydrogen sulfide <=> L-Homocysteine + Acetate (R01287, EC 2.5.1.49). Catalysed by O-acetylhomoserine (thiol)-lyase: Clst_1899, Clst_1406.
O-Acetyl-L-homoserine => L-Homocysteine. O-Acetyl-L-homoserine + Thiosulfate + Thioredoxin + H+ <=> L-Homocysteine + Sulfite + Thioredoxin disulfide + Acetate (R02026). Catalysed by cystathionine gamma-synthase: Clst_1891; O-acetylhomoserine (thiol)-lyase: Clst_1899, Clst_1406.
O-Acetyl-L-homoserine => L-Cystathionine. O-Acetyl-L-homoserine + L-Cysteine <=> L-Cystathionine + Acetate (R03217, EC 2.5.1.48). Catalysed by cystathionine gamma-synthase: Clst_1891.
O-Succinyl-L-homoserine => 2-Oxobutanoate. O-Succinyl-L-homoserine + H2O <=> 2-Oxobutanoate + Succinate + Ammonia (R00999, EC 2.5.1.48). Catalysed by cystathionine gamma-synthase: Clst_1891.
2-Oxobutanoate <=> (S)-2-Aminobutanoate. (S)-2-Aminobutanoate + 2-Oxoglutarate <=> 2-Oxobutanoate + L-Glutamate (R10991, EC 2.6.1.42). Catalysed by branched-chain amino acid aminotransferase: Clst_1230.
O-Succinyl-L-homoserine => L-Homocysteine. O-Succinyl-L-homoserine + Hydrogen sulfide <=> L-Homocysteine + Succinate (R01288, EC 2.5.1.48). Catalysed by cystathionine gamma-synthase: Clst_1891.
L-Cysteine <=> Pyruvate. L-Cysteine + H2O <=> Hydrogen sulfide + Pyruvate + Ammonia (R00782, EC 4.4.1.13). Catalysed by cysteine-S-conjugate beta-lyase: Clst_0049, Clst_1892.
Mercaptopyruvate => 3-Mercaptolactate. 3-Mercaptolactate + NAD+ <=> Mercaptopyruvate + NADH + H+ (R03104, EC 1.1.1.27). Catalysed by L-lactate dehydrogenase: ldh (Clst_2023).
L-Cystine => Thiocysteine. L-Cystine + H2O <=> Pyruvate + Ammonia + Thiocysteine (R02408, EC 4.4.1.13). Catalysed by cysteine-S-conjugate beta-lyase: Clst_0049, Clst_1892.
O-Phospho-L-serine <=> 3-Phosphonooxypyruvate. O-Phospho-L-serine + 2-Oxoglutarate <=> 3-Phosphonooxypyruvate + L-Glutamate (R04173, EC 2.6.1.52). Catalysed by phosphoserine aminotransferase: Clst_0483.
3-Phosphonooxypyruvate <=> 3-Phospho-D-glycerate. 3-Phospho-D-glycerate + NAD+ <=> 3-Phosphonooxypyruvate + NADH + H+ (R01513, EC 1.1.1.95). Catalysed by D-3-phosphoglycerate dehydrogenase / 2-oxoglutarate reductase: Clst_1102.
O-Phospho-L-serine => L-Cysteine. O-Phospho-L-serine + Hydrogen sulfide <=> L-Cysteine + Orthophosphate (R07274, EC 2.5.1.47). Catalysed by cysteine synthase: Clst_1889.
L-Methionine S-oxide => L-Methionine. L-Methionine + Thioredoxin disulfide + H2O <=> L-Methionine S-oxide + Thioredoxin (R02025, EC 1.8.4.14). Catalysed by L-methionine (R)-S-oxide reductase: Clst_1092.

Modules complete in this genome:
Cysteine biosynthesis, serine => cysteine (M00021)
Methionine biosynthesis, aspartate => homoserine => methionine (M00017)
